Organism: Davidia involucrata
Source: MapMan bin assignment (PLAZA 5.0)

Genes assigned to this bin (2):
- Dinv35609
- Dinv37176

MapMan bin: Protein modification > glycosylation > N-linked glycosylation > dolichol-phosphate-linked oligosaccharide precursor assembly > alpha-1,2 glucosyltransferase (ALG10)
Identifier: 18.1.1.4.11
Parent bin: Protein modification > glycosylation > N-linked glycosylation > dolichol-phosphate-linked oligosaccharide precursor assembly
